Target: Vamp8
Organism: Mus musculus (translated from human by orthology)
Evidence: text mining, prediction, high-throughput screens or automatic expansion of pathway diagrams; not curated as such by hand
Identifier: O70404
Protein name: Vesicle-associated membrane protein 8

Text-mined or predicted regulation:
1. Phosphorylation at Thr48 by Mtor [Sparser; PMID 35174767]